# Protein translocation > nucleus > nucleocytoplasmic transport > nuclear pore complex (NPC) > cytoplasmic filaments > nucleoporin (CG1)

Organism: Musa acuminata
Source: MapMan bin assignment (PLAZA 5.0)

Genes assigned to this bin (1):
- Ma10_g23170

Identifier: 23.5.1.1.7.2
Parent bin: Protein translocation > nucleus > nucleocytoplasmic transport > nuclear pore complex (NPC) > cytoplasmic filaments
